Pathway: Cobalamin transport and metabolism - Streptomyces fildesensis DSM 41987
KEGG pathway sfil04980
Organism: Streptomyces fildesensis DSM 41987 (Prokaryotes > Bacteria > Actinomycetota > Kitasatosporales)
Genes are placed on KEGG's reference pathway by orthology. The organism may not use every step.
Only part of this genome's gene assignments is listed here.
Class: Organismal Systems > Digestive system

Interactions and regulation (reference wiring, genes placed by orthology)
- Key: -> activation, -| inhibition, => induced expression, =| repressed expression, --- binding, -+- dissociation, ..> indirect effect, -/- lost interaction, ... state change.
- Cobamide coenzyme -> scpA

Genes
- scpA (ACQFX6_04690): methylmalonyl-CoA mutase [K01847; EC 5.4.99.2]
